L-phenylalanine degradation in Streptomyces pactum

Class: Amino-acid degradation. Proteins placed by automatic annotation (unreviewed entries).

Sub-pathway: acetoacetate and fumarate from L-phenylalanine
Step 4 of 6: homogentisate 1,2-dioxygenase (EC 1.13.11.5). Genes: hmgA (B1H29_28975, A0A1S6JF31)
  homogentisate + O2 = 4-maleylacetoacetate + H(+) [RHEA:15449]

Not placed at a step:
Other members. Genes: B1H29_15520 (A0A1S6J8R7)
